Pathway: Pyrimidine metabolism - Carboxydothermus hydrogenoformans
KEGG pathway chy00240
Organism: Carboxydothermus hydrogenoformans (Prokaryotes > Bacteria > Clostridia > Carboxydothermus)
The steps and any description are KEGG's general ones. This genome's genes are matched to them by orthology.
Class: Metabolism > Nucleotide metabolism

[Pyrimidine ribonucleotide biosynthesis, UMP => UDP/UTP,CDP/CTP (module M00052, complete in this genome)]
1. UMP <=> UDP. ATP + UMP <=> ADP + UDP (R00158, EC 2.7.4.22). Catalysed by uridylate kinase: pyrH (CHY_1785).
2. UDP <=> UTP. ATP + UDP <=> ADP + UTP (R00156, EC 2.7.4.6). Catalysed by nucleoside-diphosphate kinase: ndk (CHY_0215).
3. UTP => CTP. ATP + UTP + Ammonia <=> ADP + Orthophosphate + CTP (R00571, EC 6.3.4.2). Catalysed by CTP synthase: pyrG (CHY_0125). Alternatively: ATP + UTP + L-Glutamine + H2O <=> ADP + Orthophosphate + CTP + L-Glutamate (R00573, EC 6.3.4.2). Catalysed by CTP synthase: pyrG.
4. CTP <=> CDP. ATP + CDP <=> ADP + CTP (R00570, EC 2.7.4.6). Catalysed by nucleoside-diphosphate kinase: ndk.

[De novo pyrimidine biosynthesis, glutamine (+ PRPP) => UMP (module M00051, partly present)]
1. L-Glutamine => Carbamoyl phosphate. 2 ATP + L-Glutamine + HCO3- + H2O <=> 2 ADP + Orthophosphate + L-Glutamate + Carbamoyl phosphate (R00575, EC 6.3.5.5). Catalysed by carbamoyl-phosphate synthase large subunit: carB (CHY_1499); carbamoyl-phosphate synthase small subunit: carA (CHY_1500).
2. Carbamoyl phosphate => N-Carbamoyl-L-aspartate. Carbamoyl phosphate + L-Aspartate <=> Orthophosphate + N-Carbamoyl-L-aspartate (R01397, EC 2.1.3.2). Catalysed by aspartate carbamoyltransferase catalytic subunit: pyrB (CHY_1502).
3. N-Carbamoyl-L-aspartate <=> (S)-Dihydroorotate. (S)-Dihydroorotate + H2O <=> N-Carbamoyl-L-aspartate (R01993, EC 3.5.2.3). Catalysed by dihydroorotase: pyrC (CHY_1501).
4. (S)-Dihydroorotate <=> Orotate. (S)-Dihydroorotate + NAD+ <=> Orotate + H+ + NADH (R01869, EC 1.3.1.14). Catalysed by dihydroorotate dehydrogenase electron transfer subunit: pyrK (CHY_1498); dihydroorotate dehydrogenase (NAD+) catalytic subunit: pyrD (CHY_1497).
5. Orotate + 5-Phospho-alpha-D-ribose 1-diphosphate <=> Orotidine 5'-phosphate. Orotidine 5'-phosphate + Diphosphate <=> Orotate + 5-Phospho-alpha-D-ribose 1-diphosphate (R01870, EC 2.4.2.10). Catalysed by orotate phosphoribosyltransferase: pyrE (CHY_1495).
6. Orotidine 5'-phosphate => UMP. Orotidine 5'-phosphate <=> UMP + CO2 (R00965, EC 4.1.1.23). Catalysed by orotidine-5'-phosphate decarboxylase: pyrF (CHY_1496).

[Pyrimidine deoxyribonucleotide biosynthesis, UDP => dTTP (module M00938, partly present)]
1. UDP => dUDP. dUDP + Thioredoxin disulfide + H2O <=> Thioredoxin + UDP (R02018, EC 1.17.4.1). Catalysed by ribonucleoside-diphosphate reductase alpha chain: nrdJ (CHY_0676).
2. dUDP <=> dUTP. ATP + dUDP <=> ADP + dUTP (R02331, EC 2.7.4.6). Catalysed by nucleoside-diphosphate kinase: ndk.
3. dUTP => dUMP. dUTP + H2O <=> dUMP + Diphosphate (R02100, EC 3.6.1.23). Catalysed by dUTP diphosphatase: dut (CHY_0300).
4. dUMP => dTMP. 5,10-Methylenetetrahydrofolate + dUMP + NADPH + H+ <=> Tetrahydrofolate + dTMP + NADP+ (R06613, EC 2.1.1.148). Catalysed by thymidylate synthase (FAD): thyX (CHY_2336).
5. dTMP => dTDP. ATP + dTMP <=> ADP + dTDP (R02094, EC 2.7.4.9). Catalysed by dTMP kinase: tmk (CHY_0050).
6. dTDP <=> dTTP. ATP + dTDP <=> ADP + dTTP (R02093, EC 2.7.4.6). Catalysed by nucleoside-diphosphate kinase: ndk.

[Deoxyribonucleotide biosynthesis, ADP/GDP/CDP/UDP => dATP/dGTP/dCTP/dUTP (module M00053, partly present)]
1. ADP => dADP. dADP + Thioredoxin disulfide + H2O <=> Thioredoxin + ADP (R02017, EC 1.17.4.1). Catalysed by ribonucleoside-diphosphate reductase alpha chain: nrdJ.
2. dADP => dATP. ATP + dADP <=> ADP + dATP (R01137, EC 2.7.4.6). Catalysed by nucleoside-diphosphate kinase: ndk.
3. New starting compound: GDP => dGDP. dGDP + Thioredoxin disulfide + H2O <=> GDP + Thioredoxin (R02019, EC 1.17.4.1). Catalysed by ribonucleoside-diphosphate reductase alpha chain: nrdJ.
4. dGDP => dGTP. ATP + dGDP <=> ADP + dGTP (R01857, EC 2.7.4.6). Catalysed by nucleoside-diphosphate kinase: ndk.
5. New starting compound: CDP => dCDP. dCDP + Thioredoxin disulfide + H2O <=> Thioredoxin + CDP (R02024, EC 1.17.4.1). Catalysed by ribonucleoside-diphosphate reductase alpha chain: nrdJ.
6. dCDP <=> dCTP. ATP + dCDP <=> ADP + dCTP (R02326, EC 2.7.4.6). Catalysed by nucleoside-diphosphate kinase: ndk.
7. New starting compound: UDP => dUDP. Reaction R02018 (nrdJ), as in step 1 of module M00938.
8. dUDP <=> dUTP. Reaction R02331 (ndk), as in step 2 of module M00938.

[Further reactions]
Uracil => UMP. UMP + Diphosphate <=> Uracil + 5-Phospho-alpha-D-ribose 1-diphosphate (R00966, EC 2.4.2.9). Catalysed by pyrimidine operon attenuation protein / uracil phosphoribosyltransferase: pyrR (CHY_1503).
UMP => Uridine. UMP + H2O <=> Uridine + Orthophosphate (R00963, EC 3.1.3.5). Catalysed by 5'/3'-nucleotidase: surE (CHY_0957); 2',3'-cyclic-nucleotide 2'-phosphodiesterase / 3'-nucleotidase / 5'-nucleotidase: CHY_2488.
Uracil <=> Pseudouridine 5'-phosphate. Uracil + D-Ribose 5-phosphate <=> Pseudouridine 5'-phosphate + H2O (R01055, EC 4.2.1.70). Catalysed by pseudouridylate synthase: CHY_0077.
Uridine <=> Uracil. Uridine + Orthophosphate <=> Uracil + alpha-D-Ribose 1-phosphate (R01876, EC 2.4.2.2). Catalysed by pyrimidine-nucleoside phosphorylase: pdp (CHY_1554).
dUMP => dUDP. ATP + dUMP <=> ADP + dUDP (R02098, EC 2.7.4.9). Catalysed by dTMP kinase: tmk.
dUMP => Deoxyuridine. dUMP + H2O <=> Deoxyuridine + Orthophosphate (R02102, EC 3.1.3.5). Catalysed by 5'/3'-nucleotidase: surE; 2',3'-cyclic-nucleotide 2'-phosphodiesterase / 3'-nucleotidase / 5'-nucleotidase: CHY_2488.
Deoxyuridine => dUMP. ATP + Deoxyuridine <=> ADP + dUMP (R02099, EC 2.7.1.21). Catalysed by thymidine kinase: tdk (CHY_0585).
Deoxyuridine <=> Uracil. Deoxyuridine + Orthophosphate <=> Uracil + 2-Deoxy-D-ribose 1-phosphate (R02484, EC 2.4.2.2). Catalysed by pyrimidine-nucleoside phosphorylase: pdp.
dTMP => Thymidine. dTMP + H2O <=> Thymidine + Orthophosphate (R01569, EC 3.1.3.5). Catalysed by 5'/3'-nucleotidase: surE; 2',3'-cyclic-nucleotide 2'-phosphodiesterase / 3'-nucleotidase / 5'-nucleotidase: CHY_2488.
Thymidine => dTMP. ATP + Thymidine <=> ADP + dTMP (R01567, EC 2.7.1.21). Catalysed by thymidine kinase: tdk.
Thymidine <=> Thymine + 2-Deoxy-D-ribose 1-phosphate. Thymidine + Orthophosphate <=> Thymine + 2-Deoxy-D-ribose 1-phosphate (R01570, EC 2.4.2.2). Catalysed by pyrimidine-nucleoside phosphorylase: pdp.
dTTP => dTMP. dTTP + H2O <=> dTMP + Diphosphate (R11323, EC 3.6.1.-). Catalysed by nucleoside triphosphate pyrophosphatase: maf (CHY_0340).
UTP => UMP. UTP + H2O <=> UMP + Diphosphate (R00662, EC 3.6.1.-). Catalysed by nucleoside triphosphate pyrophosphatase: maf.
UTP => dUTP. UTP + Formate <=> dUTP + CO2 + H2O (R11635, EC 1.1.98.6). Catalysed by ribonucleoside-triphosphate reductase (formate): nrdD (CHY_2051).
CTP => CMP. CTP + H2O <=> CMP + Diphosphate (R00515, EC 3.6.1.-). Catalysed by nucleoside triphosphate pyrophosphatase: maf.
Cytosine <=> Cytidine. Cytidine + Orthophosphate <=> Cytosine + alpha-D-Ribose 1-phosphate (R02296, EC 2.4.2.2). Catalysed by pyrimidine-nucleoside phosphorylase: pdp.
CMP => Cytidine. CMP + H2O <=> Cytidine + Orthophosphate (R00511, EC 3.1.3.5). Catalysed by 5'/3'-nucleotidase: surE; 2',3'-cyclic-nucleotide 2'-phosphodiesterase / 3'-nucleotidase / 5'-nucleotidase: CHY_2488.
CMP <=> CDP. ATP + CMP <=> ADP + CDP (R00512, EC 2.7.4.25). Catalysed by CMP/dCMP kinase: cmk (CHY_1927).
dCMP => dUMP. dCMP + H2O <=> dUMP + Ammonia (R01663, EC 3.5.4.12). Catalysed by dCMP deaminase: CHY_2556.
dCMP => Deoxycytidine. dCMP + H2O <=> Deoxycytidine + Orthophosphate (R01664, EC 3.1.3.5). Catalysed by 5'/3'-nucleotidase: surE; 2',3'-cyclic-nucleotide 2'-phosphodiesterase / 3'-nucleotidase / 5'-nucleotidase: CHY_2488.
dCMP <=> dCDP. ATP + dCMP <=> ADP + dCDP (R01665, EC 2.7.4.25). Catalysed by CMP/dCMP kinase: cmk.
2'-Deoxy-5-hydroxymethylcytidine-5'-diphosphate => 2'-Deoxy-5-hydroxymethylcytidine-5'-triphosphate. 2'-Deoxy-5-hydroxymethylcytidine-5'-diphosphate + ATP <=> 2'-Deoxy-5-hydroxymethylcytidine-5'-triphosphate + ADP (R00139, EC 2.7.4.6). Catalysed by nucleoside-diphosphate kinase: ndk.
Deoxycytidine => Deoxyuridine. Deoxycytidine + H2O <=> Deoxyuridine + Ammonia (R02485, EC 3.5.4.5). Catalysed by cytidine deaminase: cdd (CHY_1553).
Cytidine => Uridine. Cytidine + H2O <=> Uridine + Ammonia (R01878, EC 3.5.4.5). Catalysed by cytidine deaminase: cdd.
CTP => dCTP. CTP + Formate <=> dCTP + CO2 + H2O (R11636, EC 1.1.98.6). Catalysed by ribonucleoside-triphosphate reductase (formate): nrdD.
Pseudouridine => Pseudouridine 5'-phosphate. ATP + Pseudouridine <=> ADP + Pseudouridine 5'-phosphate (R03315, EC 2.7.1.83). Catalysed by pseudouridine kinase: CHY_0076.
2',3'-Cyclic UMP => 3'-UMP. 2',3'-Cyclic UMP + H2O <=> 3'-UMP (R03538, EC 3.1.4.16). Catalysed by 2',3'-cyclic-nucleotide 2'-phosphodiesterase / 3'-nucleotidase / 5'-nucleotidase: CHY_2488; 2',3'-cyclic-nucleotide 2'-phosphodiesterase: CHY_1170.
3'-UMP => Uridine. 3'-UMP + H2O <=> Uridine + Orthophosphate (R01877, EC 3.1.3.6). Catalysed by 5'/3'-nucleotidase: surE; 2',3'-cyclic-nucleotide 2'-phosphodiesterase / 3'-nucleotidase / 5'-nucleotidase: CHY_2488.
2',3'-Cyclic CMP => 3'-CMP. 2',3'-Cyclic CMP + H2O <=> 3'-CMP (R03929, EC 3.1.4.16). Catalysed by 2',3'-cyclic-nucleotide 2'-phosphodiesterase / 3'-nucleotidase / 5'-nucleotidase: CHY_2488; 2',3'-cyclic-nucleotide 2'-phosphodiesterase: CHY_1170.
3'-CMP => Cytidine. 3'-CMP + H2O <=> Cytidine + Orthophosphate (R02370, EC 3.1.3.6). Catalysed by 5'/3'-nucleotidase: surE; 2',3'-cyclic-nucleotide 2'-phosphodiesterase / 3'-nucleotidase / 5'-nucleotidase: CHY_2488.

[Modules complete in this genome]
Pyrimidine ribonucleotide biosynthesis, UMP => UDP/UTP,CDP/CTP (M00052)
